One subsystem of EMBL GEMs Cryobacterium psychrotolerans CGMCC 1 5382, a genome-scale metabolic model of Cryobacterium psychrotolerans CGMCC 1 5382: 12 reactions and 15 genes.
The model file names no subsystems; reactions are grouped by the subsystem or pathway that their identifiers have in BiGG, VMH, KEGG or MetaCyc, so a group may be only a fragment of its pathway.

- Nicotinamide adenine dinucleotide phosphate + D-Serine ⇌ 2-Aminomalonate semialdehyde + H+ + Nicotinamide adenine dinucleotide phosphate - reduced in the cytosol. D-serine dehydrogenase, encoded by WP_092323022.1.
- Nicotinamide adenine dinucleotide phosphate + L-Serine ⇌ 2-Aminomalonate semialdehyde + H+ + Nicotinamide adenine dinucleotide phosphate - reduced in the cytosol. L-serine dehydrogenase (EC 1.1.1.276), encoded by WP_092323022.1.
- ATP + (R)-Glycerate → D-Glycerate 2-phosphate + ADP + H+ in the cytosol. Glycerate kinase (EC 2.7.1.31), encoded by WP_092321108.1.
- 3-Phospho-D-glycerate + Nicotinamide adenine dinucleotide → 3-Phosphohydroxypyruvate + H+ + Nicotinamide adenine dinucleotide - reduced in the cytosol. Phosphoglycerate dehydrogenase (EC 1.1.1.95), encoded by WP_092323252.1 or WP_092324086.1 or WP_092324225.1 or WP_092324664.1.
- 3-Phosphohydroxypyruvate + L-Glutamate → 2-Oxoglutarate + O-Phospho-L-serine in the cytosol. Phosphoserine transaminase (EC 2.6.1.52), encoded by WP_092322172.1.
- H2O + O-Phospho-L-serine → Phosphate + L-Serine in the cytosol. Phosphoserine phosphatase (L-serine) (EC 3.1.3.3), encoded by WP_092321960.1 or WP_092323325.1.
- L-Serine + 5,6,7,8-Tetrahydrofolate ⇌ Glycine + H2O + 5,10-Methylenetetrahydrofolate in the cytosol. Glycine hydroxymethyltransferase, reversible (EC 2.1.2.1), encoded by WP_092322250.1.
- Acetyl-CoA + Glycine ⇌ L-2-Amino-3-oxobutanoate + Coenzyme A in the cytosol. Glycine C-acetyltransferase (EC 2.3.1.37), encoded by WP_092323664.1.
- L-Serine → Ammonium + Pyruvate in the cytosol. L-serine deaminase (EC 4.3.1.19), encoded by WP_092321256.1 or WP_092321335.1.
- H2O + O2 + Sarcosine → Formaldehyde + Glycine + Hydrogen peroxide in the cytosol. Sarcosine oxidase (EC 1.5.3.1), encoded by WP_092321215.1.
- D-Serine → Ammonium + Pyruvate in the cytosol. D-serine deaminase (EC 4.3.1.18), encoded by WP_092321335.1.
- Nicotinamide adenine dinucleotide + L-Threonine → L-2-Amino-3-oxobutanoate + H+ + Nicotinamide adenine dinucleotide - reduced in the cytosol. L-threonine dehydrogenase (EC 1.1.1.103), encoded by WP_092323662.1.

Genes: WP_092323022.1, WP_092322250.1, WP_092323664.1, WP_092321108.1, WP_092323252.1, WP_092324086.1, WP_092324225.1, WP_092324664.1, WP_092322172.1, WP_092321960.1, WP_092323325.1, WP_092321215.1, WP_092321335.1, WP_092321256.1, WP_092323662.1

Subsystem: Glycine and Serine Metabolism